Glycine, serine, alanine, and threonine metabolism in Methylomonas koyamae R 45383
Subsystem of EMBL GEMs Methylomonas koyamae R 45383, a genome-scale metabolic model of Methylomonas koyamae R 45383. It holds 3 reactions and 3 genes.
The model file names no subsystems; reactions are grouped by the subsystem or pathway that their identifiers have in BiGG, VMH, KEGG or MetaCyc, so a group may be only a fragment of its pathway.

1. HSDx, EC 1.1.1.3
   L-Homoserine + NAD+ <=> L-Aspartate 4-semialdehyde + H+ + NADH  (cytosol)
   Genes: WP_064029685.1

2. L-allo-Threonine Aldolase (THRA2i), EC 4.1.2.5
   L-Allo-threonine => Acetaldehyde + Glycine  (cytosol)
   Genes: WP_064025613.1 or WP_064031185.1

3. Threonine aldolase (THRAi), EC 4.1.2.5
   L-Threonine => Acetaldehyde + Glycine  (cytosol)
   Genes: WP_064025613.1 or WP_064031185.1

Genes: WP_064029685.1, WP_064025613.1, WP_064031185.1